4-hydroxyphenylacetate degradation in Nicoletella semolina

Class: Aromatic compound metabolism. Proteins placed by automatic annotation (unreviewed entries).

Other members. Genes: EV693_101208 (A0A4R2NCL7)
